Pentose and glucuronate interconversions - Mycoplasmopsis bovirhinis
KEGG pathway mboh00040
Organism: Mycoplasmopsis bovirhinis (Prokaryotes > Bacteria > Mycoplasmatota > Mycoplasmopsis)
Projected from a reference pathway through KEGG orthologs, so not all of it need apply to this organism.
Only part of this genome's gene assignments is listed here.
Class: Metabolism > Carbohydrate metabolism

Reactions
- D-Ribulose 5-phosphate <=> D-Xylulose 5-phosphate (R01529, EC 5.1.3.1). Catalysed by ribulose-phosphate 3-epimerase: CO229_03110.
